Amino sugar and nucleotide sugar metabolism in Citrobacter braakii
Subsystem of Citrobacter_braakii_strain_FDAARGOS_638_strain_Not_applicable_SEED_model (emmamglass/reconstructor), a genome-scale metabolic model of Citrobacter braakii. It holds 22 reactions and 26 genes.
The model file names no subsystems; reactions are grouped by the subsystem or pathway that their identifiers have in BiGG, VMH, KEGG or MetaCyc, so a group may be only a fragment of its pathway.

- CDP-glucose → H2O + CDP-4-dehydro-6-deoxy-D-glucose in the cytosol_0. CDPglucose 4,6-hydro-lyase (EC 4.2.1.45), encoded by fig|57706.84.peg.2849.
- Neu5Ac ⇌ Pyruvate + N-Acetyl-D-mannosamine in the cytosol_0. N Acetylneuraminate pyruvate lyase N acetyl D mannosamine forming (EC 2.7.1.59, 4.1.3.3, 4.2.1.66), encoded by fig|57706.84.peg.758 or fig|57706.84.peg.758.
- ATP + N-Acetyl-D-mannosamine ⇌ ADP + H+ + N-Acetylmannosamine 6-phosphate in the cytosol_0. ATP:N-acyl-D-mannosamine 6-phosphotransferase (EC 2.7.1.60), encoded by fig|57706.84.peg.756.
- N-Acetyl-D-glucosamine 6-phosphate ⇌ N-Acetylmannosamine 6-phosphate in the cytosol_0. N-Acetyl-D-glucosamine 6-phosphate 2-epimerase (EC 5.1.3.9), encoded by fig|57706.84.peg.320.
- ATP + L-Arabinose ⇌ ADP + H+ + beta-L-Arabinose 1-phosphate in the cytosol_0. ATP:L-arabinose 1-phosphotransferase (EC 2.7.1.46), encoded by fig|57706.84.peg.1457.
- CDPparatose ⇌ CDPtyvelose in the cytosol_0. CDP-3,6-dideoxy-D-glucose 2-epimerase (EC 5.1.3.10), encoded by fig|57706.84.peg.1344.
- H+ + Undecaprenylphosphate + UDP-L-Ara4FN ⇌ UDP + Undecaprenyl phosphate alpha-L-Ara4FN in the cytosol_0. UDP 4 deoxy 4 formamido L arabinose undecaprenyl phosphate 4 deoxy 4 formamido L arabinosyltransferase (EC 2.4.2.-, 2.7.8.30), encoded by fig|57706.84.peg.871.
- N-Acetyl-D-glucosamine 6-phosphate ⇌ N-Acetyl-D-glucosamine1-phosphate in the cytosol_0. N-Acetyl-D-glucosamine 1-phosphate 1,6-phosphomutase (EC 5.4.2.3), encoded by fig|57706.84.peg.1995.
- UTP + N-Acetyl-D-glucosamine1-phosphate ⇌ PPi + UDP-N-acetylglucosamine in the cytosol_0. UTP:N-acetyl-alpha-D-glucosamine-1-phosphate uridylyltransferase (EC 2.7.7.23), encoded by (fig|57706.84.peg.1291 and fig|57706.84.peg.1291) or fig|57706.84.peg.943.
- H2O + UDP-N-acetylglucosamine → UDP + N-Acetyl-D-mannosamine in the cytosol_0. UDP-N-acetyl-D-glucosamine 2-epimerase (EC 3.2.1.183, 5.1.3.14), encoded by fig|57706.84.peg.1344.
- UDP-N-acetylglucosamine ⇌ UDP-N-acetyl-D-galactosamine in the cytosol_0. UDP-N-acetyl-D-glucosamine 4-epimerase (EC 5.1.3.2, 5.1.3.7), encoded by fig|57706.84.peg.106 or fig|57706.84.peg.2835 or fig|57706.84.peg.4473.
- UDP-N-acetylglucosamine ⇌ UDP-N-acetyl-D-mannosamine in the cytosol_0. UDP-N-acetyl-D-glucosamine 2-epimerase (EC 5.1.3.14), encoded by fig|57706.84.peg.1344.
- H2O + 2 NAD + UDP-N-acetyl-D-mannosamine ⇌ 2 NADH + 3 H+ + UDP-N-acetyl-D-mannosaminouronate in the cytosol_0. UDP-N-acetyl-D-mannosamine:NAD+ 1-oxidoreductase (EC 1.1.1.-, 1.1.1.336), encoded by fig|57706.84.peg.1345.
- UDP-N-acetylglucosamine + Phosphoenolpyruvate ⇌ Phosphate + UDP-N-acetylglucosamine enolpyruvate in the cytosol_0. Phosphoenolpyruvate UDP N acetyl D glucosamine 1 carboxyvinyl transferase (EC 2.5.1.7), encoded by fig|57706.84.peg.728.
- NADP + UDP-MurNAc ⇌ NADPH + H+ + UDP-N-acetylglucosamine enolpyruvate in the cytosol_0. UDP-N-acetylmuramate:NADP+ oxidoreductase (EC 1.1.1.158, 1.3.1.98), encoded by fig|57706.84.peg.1530.
- H2O + N-Acetyl-D-glucosamine 6-phosphate ⇌ Acetate + D-Glucosamine phosphate in the cytosol_0. N-Acetyl-D-glucosamine-6-phosphate amidohydrolase (EC 3.5.1.25), encoded by fig|57706.84.peg.98 or fig|57706.84.peg.2733.
- H2O + D-Glucosamine phosphate → NH3 + D-fructose-6-phosphate in the cytosol_0. D glucosamine 6 phosphate aminohydrolase ketol isomerizing (EC 3.5.99.6), encoded by fig|57706.84.peg.99 or fig|57706.84.peg.2734.
- ATP + GLUM ⇌ ADP + H+ + D-Glucosamine phosphate in the cytosol_0. ATP D glucosamine 6 phosphotransferase (EC 2.7.1.1, 2.7.1.8), encoded by fig|57706.84.peg.4619.
- D-Glucosamine1-phosphate ⇌ D-Glucosamine phosphate in the cytosol_0. D-Glucosamine 1-phosphate 1,6-phosphomutase (EC 5.4.2.10), encoded by fig|57706.84.peg.715.
- UDP-glucose ⇌ H2O + UDP-4-oxo-6-deoxy-D-glucose in the cytosol_0. UDP glucose 4 6 hydro lyase UDP 4 dehydro 6 deoxy D glucose forming (EC 4.2.1.76), encoded by fig|57706.84.peg.3840 or fig|57706.84.peg.4636 or fig|57706.84.peg.1931.
- Acetyl-CoA + D-Glucosamine1-phosphate → CoA + H+ + N-Acetyl-D-glucosamine1-phosphate in the cytosol_0. Acetyl-CoA:D-glucosamine-1-phosphate N-acetyltransferase (EC 2.3.1.157), encoded by fig|57706.84.peg.1291 and fig|57706.84.peg.1291.
- ATP + D-Galacturonate ⇌ ADP + H+ + D-Galacturonate 1-phosphate in the cytosol_0. ATP:D-galacturonate 1-phosphotransferase (EC 2.7.1.44), encoded by fig|57706.84.peg.4500.